Organism: Mus musculus (translated from human by orthology)
Evidence: text mining, prediction, high-throughput screens or automatic expansion of pathway diagrams; not curated as such by hand

Text-mined or predicted regulation:
- Tp53 (Cellular tumor antigen p53) acts on [this gene product] [Sparser; PMID 27047747]
- Transcription factors without a cited paper, each regulates transcription of [this gene product]: Ctcf, E2f1, E2f4, Egr1, Epas1, Esr1, Ets1, Fos, Foxa1, Gata2, Gata3, Stat1, Tfap2c, Tp53 [PAZAR, DoRothEA confidence D]
- Phosphorylation at Ser16 by Tp53 [Sparser; PMID 27047747]

Target: Fabp5
Identifier: Q05816
Protein name: Fatty acid-binding protein 5